Pathway: Purine metabolism - Acinetobacter tibetensis
KEGG pathway atz00230
Organism: Acinetobacter tibetensis (Prokaryotes > Bacteria > other Gammaproteobacteria > Acinetobacter)
Genes are placed on KEGG's reference pathway by orthology. The organism may not use every step.
Class: Metabolism > Nucleotide metabolism

De novo purine biosynthesis, PRPP + glutamine => IMP (module M00048, complete in this genome):
Step 1: 5-Phospho-alpha-D-ribose 1-diphosphate + L-Glutamine => 5-Phosphoribosylamine. 5-Phosphoribosylamine + Diphosphate + L-Glutamate <=> L-Glutamine + 5-Phospho-alpha-D-ribose 1-diphosphate + H2O (R01072, EC 2.4.2.14). Catalysed by amidophosphoribosyltransferase: purF (M5E07_09960).
Step 2: 5-Phosphoribosylamine => 5'-Phosphoribosylglycinamide. ATP + 5-Phosphoribosylamine + Glycine <=> ADP + Orthophosphate + 5'-Phosphoribosylglycinamide (R04144, EC 6.3.4.13). Catalysed by phosphoribosylamine---glycine ligase: purD (M5E07_10205).
Step 3: 5'-Phosphoribosylglycinamide => 5'-Phosphoribosyl-N-formylglycinamide. 10-Formyltetrahydrofolate + 5'-Phosphoribosylglycinamide <=> Tetrahydrofolate + 5'-Phosphoribosyl-N-formylglycinamide (R04325, EC 2.1.2.2). Catalysed by phosphoribosylglycinamide formyltransferase 1: purN (M5E07_11215). Alternatively: Formate + ATP + 5'-Phosphoribosylglycinamide <=> ADP + Orthophosphate + 5'-Phosphoribosyl-N-formylglycinamide (R06974, EC 6.3.1.21). Catalysed by phosphoribosylglycinamide formyltransferase 2: purT (M5E07_10450).
Step 4: 5'-Phosphoribosyl-N-formylglycinamide => 2-(Formamido)-N1-(5'-phosphoribosyl)acetamidine. ATP + 5'-Phosphoribosyl-N-formylglycinamide + L-Glutamine + H2O <=> ADP + Orthophosphate + 2-(Formamido)-N1-(5'-phosphoribosyl)acetamidine + L-Glutamate (R04463, EC 6.3.5.3). Catalysed by phosphoribosylformylglycinamidine synthase: purL (M5E07_11100).
Step 5: 2-(Formamido)-N1-(5'-phosphoribosyl)acetamidine => Aminoimidazole ribotide. ATP + 2-(Formamido)-N1-(5'-phosphoribosyl)acetamidine <=> ADP + Orthophosphate + Aminoimidazole ribotide (R04208, EC 6.3.3.1). Catalysed by phosphoribosylformylglycinamidine cyclo-ligase: purM (M5E07_11210).
Step 6: Aminoimidazole ribotide => 5-Carboxyamino-1-(5-phospho-D-ribosyl)imidazole. ATP + Aminoimidazole ribotide + HCO3- <=> ADP + Orthophosphate + 5-Carboxyamino-1-(5-phospho-D-ribosyl)imidazole (R07404, EC 6.3.4.18). Catalysed by 5-(carboxyamino)imidazole ribonucleotide synthase: M5E07_16185.
Step 7: 5-Carboxyamino-1-(5-phospho-D-ribosyl)imidazole <=> 1-(5-Phospho-D-ribosyl)-5-amino-4-imidazolecarboxylate (R07405, EC 5.4.99.18). Catalysed by 5-(carboxyamino)imidazole ribonucleotide mutase: purE (M5E07_16190).
Step 8: 1-(5-Phospho-D-ribosyl)-5-amino-4-imidazolecarboxylate <=> 1-(5'-Phosphoribosyl)-5-amino-4-(N-succinocarboxamide)-imidazole. ATP + 1-(5-Phospho-D-ribosyl)-5-amino-4-imidazolecarboxylate + L-Aspartate <=> ADP + Orthophosphate + 1-(5'-Phosphoribosyl)-5-amino-4-(N-succinocarboxamide)-imidazole (R04591, EC 6.3.2.6). Catalysed by phosphoribosylaminoimidazole-succinocarboxamide synthase: M5E07_00270.
Step 9: 1-(5'-Phosphoribosyl)-5-amino-4-(N-succinocarboxamide)-imidazole <=> 1-(5'-Phosphoribosyl)-5-amino-4-imidazolecarboxamide. 1-(5'-Phosphoribosyl)-5-amino-4-(N-succinocarboxamide)-imidazole <=> Fumarate + 1-(5'-Phosphoribosyl)-5-amino-4-imidazolecarboxamide (R04559, EC 4.3.2.2). Catalysed by adenylosuccinate lyase: purB (M5E07_05490).
Step 10: 1-(5'-Phosphoribosyl)-5-amino-4-imidazolecarboxamide => 1-(5'-Phosphoribosyl)-5-formamido-4-imidazolecarboxamide. 10-Formyltetrahydrofolate + 1-(5'-Phosphoribosyl)-5-amino-4-imidazolecarboxamide <=> Tetrahydrofolate + 1-(5'-Phosphoribosyl)-5-formamido-4-imidazolecarboxamide (R04560, EC 2.1.2.3). Catalysed by phosphoribosylaminoimidazolecarboxamide formyltransferase / IMP cyclohydrolase: purH (M5E07_10200).
Step 11: 1-(5'-Phosphoribosyl)-5-formamido-4-imidazolecarboxamide <=> IMP. IMP + H2O <=> 1-(5'-Phosphoribosyl)-5-formamido-4-imidazolecarboxamide (R01127, EC 3.5.4.10). Catalysed by phosphoribosylaminoimidazolecarboxamide formyltransferase / IMP cyclohydrolase: purH.

Guanine ribonucleotide biosynthesis, IMP => GDP,GTP (module M00050, complete in this genome):
Step 1: IMP => Xanthosine 5'-phosphate. IMP + NAD+ + H2O <=> Xanthosine 5'-phosphate + NADH + H+ (R01130, EC 1.1.1.205). Catalysed by IMP dehydrogenase: guaB (M5E07_00610).
Step 2: Xanthosine 5'-phosphate => GMP. ATP + Xanthosine 5'-phosphate + Ammonia <=> AMP + Diphosphate + GMP (R01230, EC 6.3.5.2). Catalysed by GMP synthase (glutamine-hydrolysing): M5E07_09840, guaA (M5E07_15565). Alternatively: ATP + Xanthosine 5'-phosphate + L-Glutamine + H2O <=> AMP + Diphosphate + GMP + L-Glutamate (R01231, EC 6.3.5.2). Catalysed by GMP synthase (glutamine-hydrolysing): M5E07_09840, guaA.
Step 3: GMP <=> GDP. ATP + GMP <=> ADP + GDP (R00332, EC 2.7.4.8). Catalysed by guanylate kinase: gmk (M5E07_01320).
Step 4: GDP <=> GTP. ATP + GDP <=> ADP + GTP (R00330, EC 2.7.4.6). Catalysed by nucleoside-diphosphate kinase: ndk (M5E07_02370).

Adenine ribonucleotide biosynthesis, IMP => ADP,ATP (module M00049, complete in this genome):
Step 1: IMP => N6-(1,2-Dicarboxyethyl)-AMP. GTP + IMP + L-Aspartate <=> GDP + Orthophosphate + N6-(1,2-Dicarboxyethyl)-AMP (R01135, EC 6.3.4.4). Catalysed by adenylosuccinate synthase: M5E07_06180.
Step 2: N6-(1,2-Dicarboxyethyl)-AMP => AMP. N6-(1,2-Dicarboxyethyl)-AMP <=> Fumarate + AMP (R01083, EC 4.3.2.2). Catalysed by adenylosuccinate lyase: purB.
Step 3: AMP <=> ADP. ATP + AMP <=> 2 ADP (R00127, EC 2.7.4.3). Catalysed by adenylate kinase: adk (M5E07_11645).
Step 4: ADP <=> ATP. ATP + NDP <=> ADP + Nucleoside triphosphate (R00331, EC 2.7.4.6). Catalysed by nucleoside-diphosphate kinase: ndk.

Deoxyribonucleotide biosynthesis, ADP/GDP/CDP/UDP => dATP/dGTP/dCTP/dUTP (module M00053, complete in this genome):
Step 1: ADP => dADP. dADP + Thioredoxin disulfide + H2O <=> Thioredoxin + ADP (R02017, EC 1.17.4.1). Catalysed by ribonucleoside-diphosphate reductase alpha chain: M5E07_12575; ribonucleoside-diphosphate reductase beta chain: M5E07_12585.
Step 2: dADP <=> dATP. ATP + dADP <=> ADP + dATP (R01137, EC 2.7.4.6). Catalysed by nucleoside-diphosphate kinase: ndk.
Step 3: New starting compound: GDP => dGDP. dGDP + Thioredoxin disulfide + H2O <=> GDP + Thioredoxin (R02019, EC 1.17.4.1). Catalysed by ribonucleoside-diphosphate reductase alpha chain: M5E07_12575; ribonucleoside-diphosphate reductase beta chain: M5E07_12585.
Step 4: dGDP <=> dGTP. ATP + dGDP <=> ADP + dGTP (R01857, EC 2.7.4.6). Catalysed by nucleoside-diphosphate kinase: ndk.
Step 5: New starting compound: CDP => dCDP. dCDP + Thioredoxin disulfide + H2O <=> Thioredoxin + CDP (R02024, EC 1.17.4.1). Catalysed by ribonucleoside-diphosphate reductase alpha chain: M5E07_12575; ribonucleoside-diphosphate reductase beta chain: M5E07_12585.
Step 6: dCDP => dCTP. ATP + dCDP <=> ADP + dCTP (R02326, EC 2.7.4.6). Catalysed by nucleoside-diphosphate kinase: ndk.
Step 7: New starting compound: UDP => dUDP. dUDP + Thioredoxin disulfide + H2O <=> Thioredoxin + UDP (R02018, EC 1.17.4.1). Catalysed by ribonucleoside-diphosphate reductase alpha chain: M5E07_12575; ribonucleoside-diphosphate reductase beta chain: M5E07_12585.
Step 8: dUDP => dUTP. ATP + dUDP <=> ADP + dUTP (R02331, EC 2.7.4.6). Catalysed by nucleoside-diphosphate kinase: ndk.

Adenine ribonucleotide degradation, AMP => Urate (module M00958, partly present):
Step 1: AMP => IMP. Reaction R00181. No gene is listed for this step.
Step 2: IMP => Inosine. IMP + H2O <=> Inosine + Orthophosphate (R01126, EC 3.1.3.5, 3.1.3.-). Catalysed by 5'/3'-nucleotidase: surE (M5E07_05540); GMP/IMP 5'-nucleotidase: M5E07_09085.
Step 3: From the substrate of step 1: AMP => Adenosine. AMP + H2O <=> Adenosine + Orthophosphate (R00183, EC 3.1.3.5). Catalysed by 5'/3'-nucleotidase: surE.
Step 4: Adenosine => Inosine. Adenosine + H2O <=> Inosine + Ammonia (R01560, EC 3.5.4.4). Catalysed by purine-nucleoside/S-methyl-5'-thioadenosine phosphorylase / adenosine deaminase: pgeF (M5E07_11900).
Step 5: Inosine <=> Hypoxanthine. Inosine + Orthophosphate <=> Hypoxanthine + alpha-D-Ribose 1-phosphate (R01863, EC 2.4.2.1). Catalysed by purine-nucleoside/S-methyl-5'-thioadenosine phosphorylase / adenosine deaminase: pgeF; purine/pyrimidine-nucleoside phosphorylase: M5E07_14645.
Step 6: Hypoxanthine => Xanthine. Reaction R01768 or R01769. No gene is listed for this step.
Step 7: Xanthine => Urate. Reaction R02103 or R02107. No gene is listed for this step.

Guanine ribonucleotide degradation, GMP => Urate (module M00959, partly present):
Step 1: GMP => Guanosine. GMP + H2O <=> Guanosine + Orthophosphate (R01227, EC 3.1.3.5, 3.1.3.-). Catalysed by 5'/3'-nucleotidase: surE; GMP/IMP 5'-nucleotidase: M5E07_09085.
Step 2: Guanosine <=> Guanine. Guanosine + Orthophosphate <=> Guanine + alpha-D-Ribose 1-phosphate (R02147, EC 2.4.2.1). Catalysed by purine-nucleoside/S-methyl-5'-thioadenosine phosphorylase / adenosine deaminase: pgeF; purine/pyrimidine-nucleoside phosphorylase: M5E07_14645.
Step 3: Guanine => Xanthine. Guanine + H2O <=> Xanthine + Ammonia (R01676, EC 3.5.4.3). Catalysed by guanine deaminase: guaD (M5E07_16215).
Step 4: Xanthine => Urate. Reaction R02103 or R02107. No gene is listed for this step.

Further reactions:
* 5-Hydroxyisourate => 5-Hydroxy-2-oxo-4-ureido-2,5-dihydro-1H-imidazole-5-carboxylate. 5-Hydroxyisourate + H2O <=> 5-Hydroxy-2-oxo-4-ureido-2,5-dihydro-1H-imidazole-5-carboxylate (R06601, EC 3.5.2.17). Catalysed by 5-hydroxyisourate hydrolase: uraH (M5E07_06665), uraH (M5E07_10590).
* D-Ribose 5-phosphate => 5-Phospho-alpha-D-ribose 1-diphosphate. ATP + D-Ribose 5-phosphate <=> AMP + 5-Phospho-alpha-D-ribose 1-diphosphate (R01049, EC 2.7.6.1). Catalysed by ribose-phosphate pyrophosphokinase: M5E07_11960.
* 1-(5'-Phosphoribosyl)-5-amino-4-imidazolecarboxamide <=> 5-Amino-4-imidazolecarboxyamide. 1-(5'-Phosphoribosyl)-5-amino-4-imidazolecarboxamide + Diphosphate <=> 5-Amino-4-imidazolecarboxyamide + 5-Phospho-alpha-D-ribose 1-diphosphate (R04378, EC 2.4.2.7). Catalysed by adenine phosphoribosyltransferase: M5E07_04745.
* Adenine => Hypoxanthine. Adenine + H2O <=> Hypoxanthine + Ammonia (R01244, EC 3.5.4.2). Catalysed by adenine deaminase: M5E07_06105.
* Hypoxanthine => IMP. IMP + Diphosphate <=> Hypoxanthine + 5-Phospho-alpha-D-ribose 1-diphosphate (R01132, EC 2.4.2.8). Catalysed by hypoxanthine phosphoribosyltransferase: hpt (M5E07_16220).
* dAMP <=> dADP. ATP + dAMP <=> ADP + dADP (R01547, EC 2.7.4.3). Catalysed by adenylate kinase: adk.
* dAMP <=> Deoxyadenosine. dAMP + H2O <=> Deoxyadenosine + Orthophosphate (R02088, EC 3.1.3.5). Catalysed by 5'/3'-nucleotidase: surE.
* AMP <=> Adenine. AMP + Diphosphate <=> Adenine + 5-Phospho-alpha-D-ribose 1-diphosphate (R00190, EC 2.4.2.7). Catalysed by adenine phosphoribosyltransferase: M5E07_04745.
* Adenosine <=> Adenine. Adenosine + Orthophosphate <=> Adenine + alpha-D-Ribose 1-phosphate (R01561, EC 2.4.2.1). Catalysed by purine-nucleoside/S-methyl-5'-thioadenosine phosphorylase / adenosine deaminase: pgeF; purine/pyrimidine-nucleoside phosphorylase: M5E07_14645.
* Xanthine => Xanthosine 5'-phosphate. Xanthosine 5'-phosphate + Diphosphate <=> Xanthine + 5-Phospho-alpha-D-ribose 1-diphosphate (R02142, EC 2.4.2.22, 2.4.2.8). Catalysed by hypoxanthine phosphoribosyltransferase: hpt; xanthine phosphoribosyltransferase: M5E07_02020.
* Xanthosine 5'-phosphate => Xanthosine. Xanthosine 5'-phosphate + H2O <=> Xanthosine + Orthophosphate (R02719, EC 3.1.3.5). Catalysed by 5'/3'-nucleotidase: surE.
* Xanthosine <=> Xanthine. Xanthosine + Orthophosphate <=> Xanthine + alpha-D-Ribose 1-phosphate (R02297, EC 2.4.2.1). Catalysed by purine/pyrimidine-nucleoside phosphorylase: M5E07_14645.
* P1,P4-Bis(5'-adenosyl)tetraphosphate => ADP. P1,P4-Bis(5'-adenosyl)tetraphosphate + H2O <=> 2 ADP (R00125, EC 3.6.1.41). Catalysed by bis(5'-nucleosyl)-tetraphosphatase (symmetrical): M5E07_13265.
* ATP => AMP. ATP + H2O <=> AMP + Diphosphate (R00087, EC 3.6.1.9). Catalysed by nucleoside triphosphate diphosphatase: mazG (M5E07_02775).
* ATP => 3',5'-Cyclic AMP. ATP <=> 3',5'-Cyclic AMP + Diphosphate (R00089, EC 4.6.1.1). Catalysed by adenylate cyclase: M5E07_07490.
* 3',5'-Cyclic AMP => AMP. 3',5'-Cyclic AMP + H2O <=> AMP (R00191, EC 3.1.4.53). Catalysed by 3',5'-cyclic-AMP phosphodiesterase: cpdA (M5E07_15010).
* Guanine => GMP. GMP + Diphosphate <=> Guanine + 5-Phospho-alpha-D-ribose 1-diphosphate (R01229, EC 2.4.2.22, 2.4.2.8). Catalysed by hypoxanthine phosphoribosyltransferase: hpt; xanthine phosphoribosyltransferase: M5E07_02020.
* dGTP => dGMP. dGTP + H2O <=> dGMP + Diphosphate (R01855, EC 3.6.1.-). Catalysed by XTP/dITP diphosphohydrolase: rdgB (M5E07_13765).
* dGMP <=> Deoxyguanosine. dGMP + H2O <=> Deoxyguanosine + Orthophosphate (R01968, EC 3.1.3.5). Catalysed by 5'/3'-nucleotidase: surE.
* dGMP <=> dGDP. ATP + dGMP <=> ADP + dGDP (R02090, EC 2.7.4.8). Catalysed by guanylate kinase: gmk.
* N6-Succino-2-amino-2'-deoxyadenylate => dZMP. N6-Succino-2-amino-2'-deoxyadenylate <=> dZMP + Fumarate (R12851, EC 4.3.2.2). Catalysed by adenylosuccinate lyase: purB.
* dZMP => dZDP. dZMP + ATP <=> dZDP + ADP (R12852, EC 2.7.4.8). Catalysed by guanylate kinase: gmk.
* dZDP => dZTP. dZDP + ATP <=> dZTP + ADP (R12853, EC 2.7.4.6). Catalysed by nucleoside-diphosphate kinase: ndk.
* dGTP => Deoxyguanosine. dGTP + H2O <=> Deoxyguanosine + Triphosphate (R01856, EC 3.1.5.1). Catalysed by dGTPase: M5E07_11105.
* GTP => GMP. GTP + H2O <=> GMP + Diphosphate (R00426, EC 3.6.1.9). Catalysed by nucleoside triphosphate diphosphatase: mazG.
* GTP => Guanosine 3'-diphosphate 5'-triphosphate. ATP + GTP <=> AMP + Guanosine 3'-diphosphate 5'-triphosphate (R00429, EC 2.7.6.5). Catalysed by GTP pyrophosphokinase: M5E07_02770; GTP diphosphokinase / guanosine-3',5'-bis(diphosphate) 3'-diphosphatase: M5E07_01310.
* Guanosine 3'-diphosphate 5'-triphosphate <=> Guanosine 3',5'-bis(diphosphate). Guanosine 3'-diphosphate 5'-triphosphate + H2O <=> Guanosine 3',5'-bis(diphosphate) + Orthophosphate (R03409, EC 3.6.1.11, 3.6.1.40). Catalysed by exopolyphosphatase / guanosine-5'-triphosphate,3'-diphosphate pyrophosphatase: ppx (M5E07_02915).
* Guanosine 3',5'-bis(diphosphate) <=> GDP. Guanosine 3',5'-bis(diphosphate) + H2O <=> GDP + Diphosphate (R00336, EC 3.1.7.2). Catalysed by GTP diphosphokinase / guanosine-3',5'-bis(diphosphate) 3'-diphosphatase: M5E07_01310.
* GTP => 3',5'-Cyclic GMP. GTP <=> 3',5'-Cyclic GMP + Diphosphate (R00434, EC 4.6.1.1). Catalysed by adenylate cyclase: M5E07_07490.
* IDP <=> ITP. ATP + IDP <=> ADP + ITP (R00722, EC 2.7.4.6). Catalysed by nucleoside-diphosphate kinase: ndk.
* ITP => IMP. ITP + H2O <=> IMP + Diphosphate (R00720, EC 3.6.1.66). Catalysed by XTP/dITP diphosphohydrolase: rdgB; nucleoside triphosphate diphosphatase: mazG.
* ADP-ribose => D-Ribose 5-phosphate. ADP-ribose + H2O <=> AMP + D-Ribose 5-phosphate (R01054, EC 3.6.1.13, 3.6.1.-). Catalysed by ADP-ribose diphosphatase: M5E07_15005.
* alpha-D-Ribose 1-phosphate <=> D-Ribose 5-phosphate (R01057, EC 5.4.2.2). Catalysed by phosphomannomutase / phosphoglucomutase: M5E07_03400.
* XTP => Xanthosine 5'-phosphate. XTP + H2O <=> Xanthosine 5'-phosphate + Diphosphate (R02720, EC 3.6.1.66). Catalysed by XTP/dITP diphosphohydrolase: rdgB.
* dIDP <=> dITP. ATP + dIDP <=> ADP + dITP (R03530, EC 2.7.4.6). Catalysed by nucleoside-diphosphate kinase: ndk.
* dITP => 2'-Deoxyinosine 5'-phosphate. dITP + H2O <=> 2'-Deoxyinosine 5'-phosphate + Diphosphate (R03531, EC 3.6.1.66). Catalysed by XTP/dITP diphosphohydrolase: rdgB.
* 3'-AMP => Adenosine. 3'-AMP + H2O <=> Adenosine + Orthophosphate (R01562, EC 3.1.3.6). Catalysed by 5'/3'-nucleotidase: surE.
* Guanosine 3'-phosphate => Guanosine. Guanosine 3'-phosphate + H2O <=> Guanosine + Orthophosphate (R02148, EC 3.1.3.6). Catalysed by 5'/3'-nucleotidase: surE.
* Sulfate => Adenylyl sulfate. ATP + Sulfate <=> Diphosphate + Adenylyl sulfate (R00529, EC 2.7.7.4). Catalysed by sulfate adenylyltransferase subunit 1: cysN (M5E07_11410); sulfate adenylyltransferase subunit 2: cysD (M5E07_11415).

Modules complete in this genome:
* De novo purine biosynthesis, PRPP + glutamine => IMP (M00048)
* Adenine ribonucleotide biosynthesis, IMP => ADP,ATP (M00049)
* Guanine ribonucleotide biosynthesis, IMP => GDP,GTP (M00050)
* Deoxyribonucleotide biosynthesis, ADP/GDP/CDP/UDP => dATP/dGTP/dCTP/dUTP (M00053)
* PRPP biosynthesis, ribose-5P => PRPP (M00005)
